Organism: Oceaniovalibus guishaninsula JLT2003. Proteins placed by automatic annotation (unreviewed entries).

Sub-pathway: (S)-dihydroorotate from bicarbonate
Step 1 of 3: carbamoyl-phosphate synthase (glutamine-hydrolyzing) (EC 6.3.5.5); glutaminase (EC 3.5.1.2). Genes: carA (OCGS_0395, K2I8C7)
  hydrogencarbonate + L-glutamine + 2 ATP + H2O = carbamoyl phosphate + L-glutamate + 2 ADP + phosphate + 2 H(+) [RHEA:18633]
  L-glutamine + H2O = L-glutamate + NH4(+) [RHEA:15889]
Step 1 of 3: carbamoyl-phosphate synthase (glutamine-hydrolyzing) (EC 6.3.5.5); carbamoyl-phosphate synthase (ammonia) (EC 6.3.4.16). Genes: carB (OCGS_1744, K2H9K7)
  hydrogencarbonate + L-glutamine + 2 ATP + H2O = carbamoyl phosphate + L-glutamate + 2 ADP + phosphate + 2 H(+) [RHEA:18633]
  hydrogencarbonate + NH4(+) + 2 ATP = carbamoyl phosphate + 2 ADP + phosphate + 2 H(+) [RHEA:18029]
Step 2 of 3: aspartate carbamoyltransferase (EC 2.1.3.2). Genes: pyrB (OCGS_2059, K2I4D1)
  carbamoyl phosphate + L-aspartate = N-carbamoyl-L-aspartate + phosphate + H(+) [RHEA:20013]
Step 3 of 3: dihydroorotase (EC 3.5.2.3). Genes: pyrC (OCGS_0769, K2HQK5)
  (S)-dihydroorotate + H2O = N-carbamoyl-L-aspartate + H(+) [RHEA:24296]

Sub-pathway: orotate from (S)-dihydroorotate (quinone route)
Step 1 of 1: dihydroorotate dehydrogenase (quinone) (EC 1.3.5.2). Genes: OCGS_1165 (K2HE17)
  (S)-dihydroorotate + a quinone = orotate + a quinol [RHEA:30187]

Sub-pathway: UMP from orotate
Step 1 of 2: orotate phosphoribosyltransferase (EC 2.4.2.10). Genes: pyrE (OCGS_0768, K2HC83)
  orotidine 5'-phosphate + diphosphate = orotate + 5-phospho-alpha-D-ribose 1-diphosphate [RHEA:10380]
Step 2 of 2: orotidine-5'-phosphate decarboxylase (EC 4.1.1.23). Genes: pyrF (OCGS_0958, K2HBP9)
  orotidine 5'-phosphate + H(+) = UMP + CO2 [RHEA:11596]

Pathway: UMP biosynthesis via de novo pathway (pyrimidine metabolism) in Oceaniovalibus guishaninsula JLT2003.
